Lipoprotein biosynthesis (N-acyl transfer) in Cognatishimia maritima

Class: Protein modification. Proteins placed by automatic annotation (unreviewed entries).

Member: apolipoprotein N-acyltransferase (EC 2.3.1.269). Genes: lnt (SAMN04488044_0916, A0A1M5KAU2)
  N-terminal S-1,2-diacyl-sn-glyceryl-L-cysteinyl-[lipoprotein] + a glycerophospholipid = N-acyl-S-1,2-diacyl-sn-glyceryl-L-cysteinyl-[lipoprotein] + a 2-acyl-sn-glycero-3-phospholipid + H(+) [RHEA:48228]
